One subsystem of EMBL GEMs Kosmotoga pacifica SLHLJ1, a genome-scale metabolic model of Kosmotoga pacifica SLHLJ1: 7 reactions and 3 genes.
The model file names no subsystems; reactions are grouped by the subsystem or pathway that their identifiers have in BiGG, VMH, KEGG or MetaCyc, so a group may be only a fragment of its pathway.

1. 3  nucleotidase  3  AMP, EC 3.1.3.6
   H2O + 3'-AMP -> Adenosine + Phosphate  (cytosol)
   Genes: WP_047753995.1

2. 3  nucleotidase  3  UMP, EC 3.1.3.6
   H2O + 3'-UMP -> Phosphate + Uridine  (cytosol)
   Genes: WP_047753995.1

3. 3  nucleotidase  3  cMP, EC 3.1.3.6
   H2O + 3'-cmp -> Cytidine + Phosphate  (cytosol)
   Genes: WP_047753995.1

4. 3  nucleotidase  guanosine 3  phosphate, EC 3.1.3.6
   H2O + 3'-GMP -> Guanosine + Phosphate  (cytosol)
   Genes: WP_047753995.1

5. Deoxycytidine kinase, EC 2.7.1.145, 2.7.1.213, 2.7.1.74
   ATP + Deoxycytidine -> ADP + DCMP + H+  (cytosol)
   Genes: WP_047755242.1

6. Deoxyinosine kinase
   ATP + Deoxyinosine -> ADP + DIMP  (cytosol)
   Genes: WP_047754060.1

7. Uricase, EC 1.7.3.3
   2 H2O + O2 + Urate -> Allantoin + CO2 + Hydrogen peroxide  (cytosol)

Genes: WP_047753995.1, WP_047755242.1, WP_047754060.1

Subsystem: Nucleotides and nucleic acids